XMP biosynthesis via de novo pathway in Agrobacterium deltaense NCPPB 1641

Class: Purine metabolism. Proteins placed by automatic annotation (unreviewed entries).

Sub-pathway: XMP from IMP
Step 1 of 1: IMP dehydrogenase (EC 1.1.1.205). Genes: guaB (AGR7A_Cc290004, A0A1S7TPN4)
  IMP + NAD(+) + H2O = XMP + NADH + H(+) [RHEA:11708]
